# beta-Lactam resistance - Brucella melitensis bv. 1 16M
KEGG pathway bme01501
Organism: Brucella melitensis bv. 1 16M (Prokaryotes > Bacteria > Alphaproteobacteria > Brucella)
Projected from a reference pathway through KEGG orthologs, so not all of it need apply to this organism.
Class: Human Diseases > Drug resistance: antimicrobial

Interactions and regulation (reference wiring, genes placed by orthology):
- beta-Lactam antibiotics inhibits BMEI1055 [mrcA]/BMEI1351 [mrcA]/BMEI1831 [mrcA], BMEI0573 [ftsI] and the complex of BMEI0893 [acrB]/BMEI1629 [acrB] + BMEI1630 [acrA]/BMEII0914 [acrA]/BMEI0892 [acrA] + BMEI1029 [tolC].
- beta-Lactam antibiotics indirectly activates BMEII0735 [oppA] group (BMEII0735 [oppA], BMEII0734 [oppA], BMEII0736 [oppB], BMEII0737 [oppC], BMEII0738 [oppF]).
- BMEII0735 [oppA] group indirectly activates BMEI1087 [nagZ].

Genes:
- BMEI1087: beta-hexosaminidase a [K01207; EC 3.2.1.52]
- BMEII0735: periplasmic oligopeptide-binding protein precursor [K15580]
- BMEII0734: periplasmic oligopeptide-binding protein precursor [K15580]
- BMEII0736: oligopeptide transport system permease protein oppb [K15581]
- BMEII0737: oligopeptide transport system permease protein oppc [K15582]
- BMEII0738: oligopeptide transport ATP-binding protein oppd [K10823, K15583]
- BMEI1630: acriflavin resistance protein a precursor [K03585]
- BMEII0914: acriflavin resistance protein a precursor [K03585]
- BMEI0892: membrane fusion protein mtrc [K03585]
- BMEI0893: acriflavin resistance protein b [K18138]
- BMEI1629: acriflavin resistance plasma membrane protein [K18138]
- BMEI1029: outer membrane protein tolc [K12340]
- BMEI1055: penicillin-binding protein 1a [K05366; EC 2.4.99.28, 3.4.16.4]
- BMEI1351: penicillin-binding protein 1a [K05366; EC 2.4.99.28, 3.4.16.4]
- BMEI1831: penicillin-binding protein 1a [K05366; EC 2.4.99.28, 3.4.16.4]
- BMEI0573: penicillin-binding protein 2 [K03587; EC 3.4.16.4]
